Glyoxylate cycle in Fusarium phyllophilum

Class: Carbohydrate metabolism. Proteins placed by automatic annotation (unreviewed entries).

Sub-pathway: (S)-malate from isocitrate
Step 2 of 2: malate synthase (EC 2.3.3.9). Genes: FPHYL_8499 (A0A8H5JFA7)
  glyoxylate + acetyl-CoA + H2O = (S)-malate + CoA + H(+) [RHEA:18181]
